Integrin signaling - Kwoniella shandongensis
KEGG pathway ksn04518
Organism: Kwoniella shandongensis (Eukaryotes > Fungi > Basidiomycetes > Tremellomycetes)
Projected from a reference pathway through KEGG orthologs, so not all of it need apply to this organism.
Only part of this genome's gene assignments is listed here.

## Genes
CI109_100131 (43592132): glycogen synthase kinase 3 beta [K03083; EC 2.7.11.26]
CI109_102370 (43588610): Ras-related C3 botulinum toxin substrate 1 [K04392]
CI109_105392 (43591598): Ras-related C3 botulinum toxin substrate 1 [K04392]
CI109_100753 (43592789): cell division control protein 42 [K04393]
CI109_105497 (43587518): serine/threonine-protein kinase mTOR [K07203; EC 2.7.11.1]
